D-glucarate degradation in Bradyrhizobium diazoefficiens USDA 110

Class: Carbohydrate acid metabolism. Proteins placed by automatic annotation (unreviewed entries).

Sub-pathway: 2,5-dioxopentanoate from D-glucarate
Step 1 of 2: glucarate dehydratase (EC 4.2.1.40). Genes: gudD (Q89HW7)
  D-glucarate = 5-dehydro-4-deoxy-D-glucarate + H2O [RHEA:14573]
